MapMan bin: Protein homeostasis > ubiquitin-proteasome system > ubiquitin-fold protein deconjugation > ubiquitin deconjugation > OTU deubiquitinase activities > deubiquitinase (OTU1)
Species: Physcomitrium patens
Database: MapMan bin assignment (PLAZA 5.0)
Identifier: 19.2.3.1.2.1
Parent bin: Protein homeostasis > ubiquitin-proteasome system > ubiquitin-fold protein deconjugation > ubiquitin deconjugation > OTU deubiquitinase activities

Genes assigned to this bin (2):
- LOC112282849 (OVARIAN TUMOR DOMAIN-containing deubiquitinating enzyme 1)
- LOC112284041 (OVARIAN TUMOR DOMAIN-containing deubiquitinating enzyme 1)
